One subsystem of AGORA2 Klebsiella michiganensis M1, a genome-scale metabolic model of Klebsiella michiganensis M1, version 2.01: 3 reactions and 2 genes.
Reactions are grouped by the subsystem they have in other AGORA2 strains.

- 6,7-dihydrobiopterin + H+ + NADH -> NAD+ + 5,6,7,8-tetrahydrobiopterin in the cytoplasm. 6, 7-Dihydropteridine Reductase (EC 1.5.1.34), encoded by Klebsiella_michiganensis_M1__.RAST.CDS.2512.
- GTP + H2O -> 7,8-dihydroneopterin 3-triphosphate(4-) + Formate + H+ in the cytoplasm. GTP Cyclohydrolase I (EC 3.5.4.16), encoded by Klebsiella_michiganensis_M1__.RAST.CDS.4900.
- 6,7-dihydrobiopterin + H+ + NADPH -> NADP+ + 5,6,7,8-tetrahydrobiopterin in the cytoplasm. NADPH:6, 7-Dihydropteridine Oxidoreductase Ec:1.5.1.34, encoded by Klebsiella_michiganensis_M1__.RAST.CDS.2512.

Subsystem: Tetrahydrobiopterin metabolism